Carbohydrate-active enzymes of one genome, by CAZy family (locus or protein name [GenBank protein]).
Glycoside Hydrolases (GH) in 2 proteins; Carbohydrate Esterases (CE) in 1 proteins

GH25
  BCP8-2_00045 [AEY69368.1]
GH73
  BCP8-2_0007 [AEY69330.1]
CE4
  BCP8-2_00046 [AEY69369.1]

This is Bacillus phage BCP8-2.